Lipoprotein biosynthesis (N-acyl transfer) in Thermodesulfovibrio aggregans

Class: Protein modification. Proteins placed by automatic annotation (unreviewed entries).

Member: apolipoprotein N-acyltransferase (EC 2.3.1.269). Genes: lnt (TAGGR_1483, A0A0U9HMM2)
  N-terminal S-1,2-diacyl-sn-glyceryl-L-cysteinyl-[lipoprotein] + a glycerophospholipid = N-acyl-S-1,2-diacyl-sn-glyceryl-L-cysteinyl-[lipoprotein] + a 2-acyl-sn-glycero-3-phospholipid + H(+) [RHEA:48228]
